7-cyano-7-deazaguanine biosynthesis in Methanobacterium formicicum

Class: Purine metabolism. Proteins placed by automatic annotation (unreviewed entries).

Member: 7-carboxy-7-deazaguanine synthase (EC 4.3.99.3). Genes: queE (MB9_2131, A0A089ZUQ5)
  6-carboxy-5,6,7,8-tetrahydropterin + H(+) = 7-carboxy-7-carbaguanine + NH4(+) [RHEA:27974]
Member: 7-cyano-7-deazaguanine synthase (EC 6.3.4.20). Genes: queC (MB9_1943, A0A089ZA79)
  7-carboxy-7-carbaguanine + NH4(+) + 2 ATP = 7-cyano-7-carbaguanine + 2 AMP + 2 diphosphate + 2 H(+) [RHEA:27982]
